A KEGG organism pathway
Organism: Hemiscyllium ocellatum (epaulette shark) (Eukaryotes > Animals > other Vertebrates > Cartilaginous fishes)
Projected from a reference pathway through KEGG orthologs, so not all of it need apply to this organism.

[Interactions and regulation (reference wiring, genes placed by orthology)]
- 132825527 [NCBP1] binds ncbp2 and upf1.
- nudt21 binds cpsf6.
- clp1 binds pcf11.
- The complex of fip1l1a/132820155 [FIP1L1] + cpsf3 + cpsf2 + cpsf1 + cpsf4/132827964 [CPSF4] binds the complex of wdr33 + wdr82 + ppp1cc/ppp1cb + ssu72.
- 132836244 [NXF] binds nxt2.
- sympk binds the complex of cstf1 + cstf2 + cstf3.
- msi1b/dazap1/msi2b binds pabpc1b/132822823 [PABPC]/132829832 [PABPC].
- 132823343 [ETF1] binds the complex of upf1 + upf2 + upf3a/upf3b.
- The complex of upf1 + upf2 + upf3a/upf3b binds gspt1.
- gspt1 binds pabpc1b/132822823 [PABPC]/132829832 [PABPC].
- smg1 binds ppp2cb group (ppp2cb, ppp2r1ba, ppp2r2d, ppp2r3b, ppp2r3c, ppp2r3a, ppp2r5eb, ppp2r5a, ppp2r5d, ppp2r5b, 132823435 [PPP2C], 132833980 [PPP2R1], 132823341 [PPP2R2], 132833453 [PPP2R2], 132837028 [PPP2R2], 132818342 [PPP2R5]) and smg7.
- smg1 activates upf1 by phosphorylation and binding.
- smg7 binds upf1.
- ppp2cb group binds smg6.
- smg6 binds upf1.

[Genes]
- rnmt (132815520): mRNA cap guanine-N7 methyltransferase [K00565; EC 2.1.1.56]
- 132823343: peptide chain release factor subunit 1 [K03265]
- gspt1 (132825321): peptide chain release factor subunit 3 [K03267]
- ppp2r1ba (132829481): protein phosphatase 2, regulatory subunit A, beta a [K03456]
- 132833980: serine/threonine-protein phosphatase 2A 65 kDa regulatory subunit A alpha isoform-like [K03456]
- 132823341: serine/threonine-protein phosphatase 2A 55 kDa regulatory subunit B beta isoform isoform X1 [K04354]
- ppp2r2d (132826246): serine/threonine-protein phosphatase 2A 55 kDa regulatory subunit B delta isoform isoform X1 [K04354]
- 132833453: serine/threonine-protein phosphatase 2A 55 kDa regulatory subunit B beta isoform isoform X1 [K04354]
- 132837028: serine/threonine-protein phosphatase 2A 55 kDa regulatory subunit B alpha isoform [K04354]
- 132823435: serine/threonine-protein phosphatase 2A catalytic subunit alpha isoform [K04382; EC 3.1.3.16]
- ppp2cb (132833459): serine/threonine-protein phosphatase 2A catalytic subunit beta isoform [K04382; EC 3.1.3.16]
- sympk (132836700): symplekin [K06100]
- ppp1cc (132827119): serine/threonine-protein phosphatase PP1-gamma catalytic subunit A [K06269; EC 3.1.3.16]
- ppp1cb (132831101): serine/threonine-protein phosphatase PP1-beta catalytic subunit [K06269; EC 3.1.3.16]
- smg1 (132825311): serine/threonine-protein kinase SMG1 isoform X1 [K08873; EC 2.7.11.1]
- smg6 (132830586): protein SMG6 [K11124; EC 3.1.-.-]
- ppp2r3b (132816863): serine/threonine-protein phosphatase 2A regulatory subunit B'' subunit beta isoform X1 [K11583]
- ppp2r3c (132818267): serine/threonine-protein phosphatase 2A regulatory subunit B'' subunit gamma [K11583]
- ppp2r3a (132821599): serine/threonine-protein phosphatase 2A regulatory subunit B'' subunit alpha isoform X1 [K11583]
- 132818342: serine/threonine-protein phosphatase 2A 56 kDa regulatory subunit gamma isoform isoform X1 [K11584]
- ppp2r5eb (132818372): protein phosphatase 2, regulatory subunit B', epsilon [K11584]
- ppp2r5a (132819758): serine/threonine-protein phosphatase 2A 56 kDa regulatory subunit alpha isoform [K11584]
- ppp2r5d (132830380): serine/threonine-protein phosphatase 2A 56 kDa regulatory subunit delta isoform [K11584]
- ppp2r5b (132836198): serine/threonine-protein phosphatase 2A 56 kDa regulatory subunit beta isoform [K11584]
- ddx39b (132832692): DEAD (Asp-Glu-Ala-Asp) box polypeptide 39B [K12812; EC 5.6.2.7]
- magoh (132818740): protein mago nashi homolog [K12877]
- alyref (132827925): THO complex subunit 4 isoform X1 [K12881]
- 132825527: nuclear cap-binding protein subunit 1 isoform X1 [K12882]
- ncbp2 (132821495): nuclear cap-binding protein subunit 2 [K12883]
- eif4a3 (132819496): eukaryotic initiation factor 4A-III [K13025; EC 5.6.2.7]
- pnn (132818272): pinin [K13114]
- pabpc1b (132813869): polyadenylate-binding protein 1b isoform X1 [K13126]
- 132822823: embryonic polyadenylate-binding protein-like [K13126]
- 132829832: polyadenylate-binding protein 4-like isoform X1 [K13126]
- srrm1 (132829768): serine/arginine repetitive matrix protein 1 isoform X1 [K13171]
- rngtt (132837222): mRNA-capping enzyme isoform X1 [K13917; EC 2.7.7.50, 3.6.1.74]
- 132836244: nuclear RNA export factor [K14284]
- nxt2 (132820139): NTF2-related export protein 1/2 [K14285]
- pym1 (132805768): partner of Y14 and mago [K14294]
- casc3 (132830908): protein CASC3 [K14323]
- sap18 (132816781): histone deacetylase complex subunit SAP18 [K14324]
- rnps1 (132825420): RNA-binding protein with serine-rich domain 1 [K14325]
- upf1 (132829155): regulator of nonsense transcripts 1 isoform X1 [K14326; EC 5.6.2.5, 5.6.2.3]
- upf2 (132826646): regulator of nonsense transcripts 2 [K14327]
- upf3a (132816939): regulator of nonsense transcripts 3 [K14328]
- upf3b (132820115): regulator of nonsense transcripts 3 [K14328]
- 132818412: poly(A) polymerase alpha isoform X1 [K14376; EC 2.7.7.19]
- 132819780: poly(A) polymerase gamma-like isoform X1 [K14376; EC 2.7.7.19]
- nudt21 (132823795): cleavage and polyadenylation specificity factor subunit 5 [K14397]
- cpsf6 (132824890): cleavage and polyadenylation specificity factor subunit 6 [K14398]
- clp1 (132808833): polyribonucleotide 5'-hydroxyl-kinase Clp1 [K14399; EC 2.7.1.78]
- pcf11 (132816426): pre-mRNA cleavage complex 2 protein Pcf11 isoform X1 [K14400]
- cpsf1 (132815887): cleavage and polyadenylation specificity factor subunit 1 isoform X1 [K14401]
- cpsf2 (132818375): cleavage and polyadenylation specificity factor subunit 2 [K14402]
- cpsf3 (132807751): cleavage and polyadenylation specificity factor subunit 3 isoform X1 [K14403; EC 3.1.27.-]
- cpsf4 (132825509): cleavage and polyadenylation specificity factor subunit 4 isoform X1 [K14404]
- 132827964: cleavage and polyadenylation specificity factor subunit 4-like [K14404]
- fip1l1a (132815337): pre-mRNA 3'-end-processing factor FIP1 [K14405]
- 132820155: pre-mRNA 3'-end-processing factor FIP1 [K14405]
- cstf1 (132822700): cleavage stimulation factor subunit 1 [K14406]
- cstf2 (132820482): cleavage stimulation factor subunit 2 [K14407]
- cstf3 (132824250): cleavage stimulation factor subunit 3 [K14408]
- smg7 (132819039): protein SMG7 [K14409]
- msi1b (132827180): RNA-binding protein Musashi [K14411]
- dazap1 (132829157): RNA-binding protein Musashi [K14411]
- msi2b (132830566): RNA-binding protein Musashi [K14411]
- hbs1l (132832104): elongation factor 1 alpha-like protein [K14416]
- wdr82 (132822252): WD repeat-containing protein 82 [K14962]
- wdr33 (132821960): polyadenylation factor subunit 2 [K15542]
- ssu72 (132833542): RNA polymerase II subunit A C-terminal domain phosphatase SSU72 [K15544; EC 3.1.3.16]
- ddx19a (132833513): ATP-dependent RNA helicase DDX19A [K18655; EC 5.6.2.7]
- gle1 (132825725): nucleoporin GLE1 [K18723]
- tardbpa (132833505): TAR DNA-binding protein 43 [K23600]

This pathway is mRNA surveillance pathway - Hemiscyllium ocellatum (epaulette shark).
KEGG pathway hoc03015
Class: Genetic Information Processing > Translation

The mRNA surveillance pathway is a quality control mechanism that detects and degrades abnormal mRNAs. These pathways include nonsense-mediated mRNA decay (NMD), nonstop mRNA decay (NSD), and no-go decay (NGD). NMD is a mechanism that eliminates mRNAs containing premature translation-termination codons (PTCs). In vertebrates, PTCs trigger efficient NMD when located upstream of an exon junction complex (EJC). Upf3, together with Upf1 and Upf2, may signal the presence of the PTC to the 5'end of the transcript, resulting in decapping and rapid exonucleolytic digestion of the mRNA. In the NSD pathway, which targets mRNAs lacking termination codons, the ribosome is believed to translate through the 3' untranslated region and stall at the end of the poly(A) tail. NSD involves an eRF3-like protein, Ski7p, which is hypothesized to bind the empty A site of the ribosome and recruit the exosome to degrade the mRNA from the 3' end. NGD targets mRNAs with stalls in translation elongation for endonucleolytic cleavage in a process involving the Dom34 and Hbs1 proteins.
